Pathway: Carotenoid biosynthesis - Pantoea eucalypti
KEGG pathway pey00906
Organism: Pantoea eucalypti (Prokaryotes > Bacteria > Enterobacteria > Pantoea)
The steps and any description are KEGG's general ones. This genome's genes are matched to them by orthology.
Class: Metabolism > Metabolism of terpenoids and polyketides

## Lycopene biosynthesis, geranylgeranyl-PP => lycopene (module M00097, complete in this genome)
1) Geranylgeranyl diphosphate => Prephytoene diphosphate. 2 Geranylgeranyl diphosphate <=> Diphosphate + Prephytoene diphosphate (R02065, EC 2.5.1.32). Catalysed by 15-cis-phytoene synthase: EE896_20445.
2) Prephytoene diphosphate => 15-cis-Phytoene. Prephytoene diphosphate <=> Diphosphate + 15-cis-Phytoene (R04218, EC 2.5.1.32). Catalysed by 15-cis-phytoene synthase: EE896_20445.
3) 15-cis-Phytoene => 15,9'-dicis-Phytofluene. Reaction R09653. No gene is listed for this step.
4) 15,9'-dicis-Phytofluene => 9,15,9'-tricis-zeta-Carotene. Reaction R09654. No gene is listed for this step.
5) 9,15,9'-tricis-zeta-Carotene => 9,9'-dicis-zeta-Carotene. Reaction R09655. No gene is listed for this step.
6) 9,9'-dicis-zeta-Carotene => 7,9,9'-tricis-Neurosporene. Reaction R09656. No gene is listed for this step.
7) 7,9,9'-tricis-Neurosporene => 7,9,7',9'-tetracis-Lycopene. Reaction R09658. No gene is listed for this step.
8) 7,9,7',9'-tetracis-Lycopene => Lycopene. Reaction R07512. No gene is listed for this step.
9) From the product of step 2: 15-cis-Phytoene => all-trans-Phytofluene. 15-cis-Phytoene + Acceptor <=> all-trans-Phytofluene + Reduced acceptor (R09692, EC 1.3.99.28, 1.3.99.29, 1.3.99.31). Catalysed by phytoene desaturase: crtI (EE896_20450).
10) all-trans-Phytofluene => all-trans-zeta-Carotene. all-trans-Phytofluene + Acceptor <=> all-trans-zeta-Carotene + Reduced acceptor (R04787, EC 1.3.99.28, 1.3.99.29, 1.3.99.31). Catalysed by phytoene desaturase: crtI.
11) all-trans-zeta-Carotene => all-trans-Neurosporene. all-trans-zeta-Carotene + Reduced acceptor + Oxygen <=> all-trans-Neurosporene + 2 H2O + Acceptor (R04798, EC 1.3.99.26, 1.3.99.28, 1.3.99.31). Catalysed by phytoene desaturase: crtI.
12) all-trans-Neurosporene => Lycopene. all-trans-Neurosporene + Reduced acceptor + Oxygen <=> Lycopene + Acceptor + 2 H2O (R04800, EC 1.3.99.26, 1.3.99.31). Catalysed by phytoene desaturase: crtI.

## Zeaxanthin biosynthesis, lycopene => beta-carotene => zeaxanthin (module M01045, complete in this genome)
1) Lycopene <=> gamma-Carotene (R05341, EC 5.5.1.19). Catalysed by lycopene beta-cyclase: crtY (EE896_20455).
2) gamma-Carotene <=> beta-Carotene (R03824, EC 5.5.1.19). Catalysed by lycopene beta-cyclase: crtY.
3) beta-Carotene => beta-Cryptoxanthin. beta-Carotene + 2 Reduced ferredoxin + H+ + Oxygen <=> beta-Cryptoxanthin + 2 Oxidized ferredoxin + H2O (R07558, EC 1.14.15.24). Catalysed by beta-carotene 3-hydroxylase: EE896_20440.
4) beta-Cryptoxanthin => Zeaxanthin. beta-Cryptoxanthin + 2 Reduced ferredoxin + H+ + Oxygen <=> Zeaxanthin + 2 Oxidized ferredoxin + H2O (R07559, EC 1.14.15.24). Catalysed by beta-carotene 3-hydroxylase: EE896_20440.

## Lutein biosynthesis, plants, lycopene => lutein (module M01040, partly present)
1) Lycopene => delta-Carotene. Reaction R06963. No gene is listed for this step.
2) delta-Carotene <=> alpha-Carotene (R06962, EC 5.5.1.19). Catalysed by lycopene beta-cyclase: crtY.
3) alpha-Carotene => Zeinoxanthin. alpha-Carotene + 2 Reduced ferredoxin + H+ + Oxygen <=> Zeinoxanthin + 2 Oxidized ferredoxin + H2O (R07530, EC 1.14.15.24). Catalysed by beta-carotene 3-hydroxylase: EE896_20440.
4) Zeinoxanthin => Lutein. Reaction R07531. No gene is listed for this step.

## Further reactions
  Canthaxanthin => Phoenicoxanthin. Canthaxanthin + 2 Reduced ferredoxin + H+ + Oxygen <=> Phoenicoxanthin + 2 Oxidized ferredoxin + H2O (R07568, EC 1.14.15.24). Catalysed by beta-carotene 3-hydroxylase: EE896_20440.
  Phoenicoxanthin => Astaxanthin. Phoenicoxanthin + 2 Reduced ferredoxin + H+ + Oxygen <=> Astaxanthin + 2 Oxidized ferredoxin + H2O (R07572, EC 1.14.15.24). Catalysed by beta-carotene 3-hydroxylase: EE896_20440.
  Prephytoene diphosphate => 15-cis-Phytoene. Prephytoene diphosphate <=> all-trans-Phytoene + Diphosphate (R07270, EC 2.5.1.32). Catalysed by 15-cis-phytoene synthase: EE896_20445.
  all-trans-Neurosporene <=> beta-Zeacarotene (R04801, EC 5.5.1.19). Catalysed by lycopene beta-cyclase: crtY.
  beta-Zeacarotene <=> 7,8-Dihydro-beta-carotene (R07856, EC 5.5.1.19). Catalysed by lycopene beta-cyclase: crtY.
  alpha-Cryptoxanthin => Lutein. alpha-Cryptoxanthin + 2 Reduced ferredoxin + H+ + Oxygen <=> Lutein + 2 Oxidized ferredoxin + H2O (R07851, EC 1.14.15.24). Catalysed by beta-carotene 3-hydroxylase: EE896_20440.
  Echinenone => 3'-Hydroxyechinenone. Echinenone + 2 Reduced ferredoxin + H+ + Oxygen <=> 3'-Hydroxyechinenone + 2 Oxidized ferredoxin + H2O (R07561, EC 1.14.15.24). Catalysed by beta-carotene 3-hydroxylase: EE896_20440.
  3'-Hydroxyechinenone => Adonixanthin. 3'-Hydroxyechinenone + 2 Reduced ferredoxin + H+ + Oxygen <=> Adonixanthin + 2 Oxidized ferredoxin + H2O (R07569, EC 1.14.15.24). Catalysed by beta-carotene 3-hydroxylase: EE896_20440.
  Echinenone => 3-Hydroxyechinenone. Echinenone + 2 Reduced ferredoxin + H+ + Oxygen <=> 3-Hydroxyechinenone + 2 Oxidized ferredoxin + H2O (R07562, EC 1.14.15.24). Catalysed by beta-carotene 3-hydroxylase: EE896_20440.
  3-Hydroxyechinenone => Adonixanthin. 3-Hydroxyechinenone + 2 Reduced ferredoxin + H+ + Oxygen <=> Adonixanthin + 2 Oxidized ferredoxin + H2O (R07570, EC 1.14.15.24). Catalysed by beta-carotene 3-hydroxylase: EE896_20440.
  Zeaxanthin => Zeaxanthin diglucoside. Zeaxanthin + 2 UDP-glucose <=> Zeaxanthin diglucoside + 2 UDP (R07574, EC 2.4.1.276). Catalysed by zeaxanthin glucosyltransferase: EE896_20460.

## Modules complete in this genome
  Lycopene biosynthesis, geranylgeranyl-PP => lycopene (M00097)
  Zeaxanthin biosynthesis, lycopene => beta-carotene => zeaxanthin (M01045)
